MapMan bin: External stimuli response > light > UV-A/blue light > cryptochrome-mediated photoperception > transcriptional regulator (CIB)
Species: Brassica napus
Database: MapMan bin assignment (PLAZA 5.0)
Identifier: 26.1.2.1.2
Parent bin: External stimuli response > light > UV-A/blue light > cryptochrome-mediated photoperception

Genes assigned to this bin (62):
- A01p03950
- A01p31360
- A02p15520
- A02p18900
- A02p37560
- A03p16500
- A03p64340
- A04p02900
- A05p02820
- A05p16620
- A05p40860
- A06p06760
- A06p07070
- A06p14450
- A06p33300
- A06p39090
- A07p02420
- A07p08700
- A07p23690
- A07p35340
- A07p39690
- A08p16750
- A08p22180
- A08p26970
- A08p34180
- A09p07780
- A09p11810
- A09p50690
- A09p65200
- C01p04260
- C01p39950
- C02p25630
- C02p31430
- C02p56660
- C03p19400
- C03p59080
- C03p72930
- C03p80130
- C03p85700
- C04p03430
- C04p34560
- C05p08250
- C05p08560
- C05p16660
- C05p59960
- C06p17150
- C06p24510
- C06p24830
- C06p40910
- C06p47980
- C07p04550
- C07p13530
- C07p39250
- C07p61740
- C07p61760
- C08p13410
- C08p33390
- C08p49140
- C09p08680
- C09p13910
- C09p22470
- C09p29420
